Oxidative Phosphorylation in Desulfitobacterium dichloroeliminans LMG P 21439
Subsystem of EMBL GEMs Desulfitobacterium dichloroeliminans LMG P 21439, a genome-scale metabolic model of Desulfitobacterium dichloroeliminans LMG P 21439. It holds 20 reactions and 22 genes.
The model file names no subsystems; reactions are grouped by the subsystem or pathway that their identifiers have in BiGG, VMH, KEGG or MetaCyc, so a group may be only a fragment of its pathway.

1. Calcium transport via ABC system (CA2abc), EC 3.6.3.8
   ATP [cytosol] + H2O [cytosol] + Calcium [extracellular space] -> ADP [cytosol] + Calcium [cytosol] + H+ [cytosol] + Phosphate [cytosol]
   Genes: WP_015263137.1

2. Formate dehydrogenase (quinone-8) (periplasm) (FDH4pp)
   2 H+ [cytosol] + Ubiquinone-8 [cytosol] + Formate [periplasm] -> Ubiquinol-8 [cytosol] + CO2 [periplasm] + H+ [periplasm]
   Genes: WP_015263349.1 and WP_015263350.1

3. Hydrogenase (ubiquinone-8: 2 protons) (HYD1)
   2 H+ [cytosol] + H2 [cytosol] + Ubiquinone-8 [cytosol] -> Ubiquinol-8 [cytosol] + 2 H+ [extracellular space]
   Genes: WP_015261076.1 and WP_015261077.1 and WP_041219226.1

4. Hydrogenase (ubiquinone-8: 2 protons) (periplasm) (HYD1pp)
   2 H+ [cytosol] + H2 [cytosol] + Ubiquinone-8 [cytosol] -> Ubiquinol-8 [cytosol] + 2 H+ [periplasm]
   Genes: WP_015261076.1 and WP_015261077.1 and WP_041219226.1

5. L-Lactate dehydrogenase (ubiquinone) (L_LACD2), EC 1.1.2.3
   L-Lactate + Ubiquinone-8 -> Pyruvate + Ubiquinol-8  (cytosol)
   Genes: WP_015262671.1 and WP_015262672.1 and WP_015262673.1

6. NADH dehydrogenase (ubiquinone-8 ) (NADH5)
   H+ + NADH + Ubiquinone-8 -> NAD+ + Ubiquinol-8  (cytosol)
   Genes: WP_015263017.1

7. NAD transhydrogenase (NADTRHD), EC 1.6.1.3
   NAD+ + NADPH -> NADH + NADP+  (cytosol)
   Genes: (WP_015260823.1 and WP_015260824.1) or (WP_015260824.1 and WP_041219609.1) or (WP_015260823.1 and WP_015260824.1 and WP_041219609.1)

8. Nitrate reductase (Ubiquinol-8) (NO3R1)
   2 H+ [cytosol] + Nitrate [cytosol] + Ubiquinol-8 [cytosol] -> H2O [cytosol] + Nitrite [cytosol] + Ubiquinone-8 [cytosol] + 2 H+ [extracellular space]

9. Nitrite Reductase (NADH) (NTRIR2x), EC 1.7.1.4
   5 H+ + 3 NADH + Nitrite -> 2 H2O + 3 NAD+ + Ammonium  (cytosol)
   Genes: WP_015262525.1

10. NAD(P) transhydrogenase (THD2), EC 1.6.1.1
   NADH [cytosol] + NADP+ [cytosol] + 2 H+ [extracellular space] -> 2 H+ [cytosol] + NAD+ [cytosol] + NADPH [cytosol]
   Genes: WP_015260824.1 and WP_041219609.1

11. NAD(P) transhydrogenase (periplasm) (THD2pp), EC 1.6.1.1
   NADH [cytosol] + NADP+ [cytosol] + 2 H+ [periplasm] -> 2 H+ [cytosol] + NAD+ [cytosol] + NADPH [cytosol]
   Genes: (WP_015260823.1 and WP_015260824.1) or (WP_015260824.1 and WP_041219609.1)

12. Thioredoxin reductase (NADPH) (TRDR), EC 1.8.1.9
   H+ + NADPH + Oxidized thioredoxin -> NADP+ + Reduced thioredoxin  (cytosol)
   Genes: WP_015261376.1 or WP_015262035.1 or WP_015262090.1 or WP_015263771.1

13. Cytochrome oxidase bd (menaquinol-8: 2 protons) (periplasm) (CYTBD2pp)
   2 H+ [cytosol] + Menaquinol 8 [cytosol] + 0.5 O2 [cytosol] -> H2O [cytosol] + Menaquinone 8 [cytosol] + 2 H+ [periplasm]
   Genes: WP_015261546.1 and WP_015261547.1 and WP_015261549.1 and WP_041219279.1

14. Formate Dehydrogenase (menaquinone-8) (periplasm) (FDH5pp)
   2 H+ [cytosol] + Menaquinone 8 [cytosol] + Formate [periplasm] -> Menaquinol 8 [cytosol] + CO2 [periplasm] + H+ [periplasm]
   Genes: WP_015263349.1 and WP_015263350.1

15. Hydrogenase (menaquinone8: 2 protons) (periplasm) (HYD2pp)
   2 H+ [cytosol] + H2 [cytosol] + Menaquinone 8 [cytosol] -> Menaquinol 8 [cytosol] + 2 H+ [periplasm]
   Genes: WP_015261076.1 and WP_015261077.1 and WP_041219226.1

16. L-Lactate dehydrogenase (menaquinone) (L_LACD3), EC 1.1.2.3
   L-Lactate + Menaquinone 8 -> Menaquinol 8 + Pyruvate  (cytosol)
   Genes: WP_015262671.1 and WP_015262672.1 and WP_015262673.1

17. Dimethyl sulfoxide reductase (Demethylmenaquinol 8) (DMSOR2e)
   2-Demethylmenaquinol 8 [cytosol] + Dimethyl sulfoxide [extracellular space] -> 2-Demethylmenaquinone 8 [cytosol] + Dimethyl sulfide [extracellular space] + H2O [extracellular space]

18. Hydrogenase (Demethylmenaquinone-8: 2 protons) (HYD3), EC 1.18.99.1
   2-Demethylmenaquinone 8 [cytosol] + 2 H+ [cytosol] + H2 [cytosol] -> 2-Demethylmenaquinol 8 [cytosol] + 2 H+ [extracellular space]
   Genes: WP_015261076.1 and WP_015261077.1 and WP_041219226.1

19. Thiosulfate Dehydrogenase Demethylmenaquinol 8  periplasm (TSULDHpp2)
   2-Demethylmenaquinol 8 [cytosol] + 2 H+ [periplasm] + Thiosulfate [periplasm] -> 2-Demethylmenaquinone 8 [cytosol] + 2 H+ [cytosol] + Hydrogen sulfide [periplasm] + Sulfite [periplasm]

20. Hydrogenase (Demethylmenaquinone-8: 2 protons) (periplasm) (HYD3pp), EC 1.18.99.1
   2-Demethylmenaquinone 8 [cytosol] + 2 H+ [cytosol] + H2 [cytosol] -> 2-Demethylmenaquinol 8 [cytosol] + 2 H+ [periplasm]
   Genes: WP_015261076.1 and WP_015261077.1 and WP_041219226.1